(S)-3-hydroxy-3-methylglutaryl-CoA degradation in Aquitalea aquatica

Class: Metabolic intermediate metabolism. Proteins placed by automatic annotation (unreviewed entries).

Sub-pathway: acetoacetate from (S)-3-hydroxy-3-methylglutaryl-CoA
Step 1 of 1: hydroxymethylglutaryl-CoA lyase (EC 4.1.3.4). Genes: H2Z84_20095 (A0A838YIW7)
  (3S)-3-hydroxy-3-methylglutaryl-CoA = acetoacetate + acetyl-CoA [RHEA:24404]
